One subsystem of AGORA2 Lactobacillus pentosus KCA1, a genome-scale metabolic model of Lactobacillus pentosus KCA1, version 2.01: 5 reactions and 16 genes.
Reactions are grouped by the subsystem they have in other AGORA2 strains.

1. 3, 4-Dihydroxyphenylethyleneglycol:NAD+ Oxidoreductase, EC 1.1.1.1
   3,4-Dihydroxymandelaldehyde + proton + Nicotinamide adenine dinucleotide - reduced ⇌ 3,4-Dihydroxyphenylethyleneglycol + Nicotinamide adenine dinucleotide  (cytoplasm)
   Genes: g.24585.CDS.2164 or g.24585.CDS.2950 or g.24585.CDS.1421 or g.24585.CDS.2626 or g.24585.CDS.1201 or g.24585.CDS.2178
   Rhea 31150; KEGG R04880; MetaNetX MNXR94833

2. 2-hydroxyhepta-2,4-diene-1,7-dioate isomerase, EC 4.1.1.68
   2-Hydroxyhepta-2-4-dienedioate ⇌ 2-Oxohept-3-ene-1,7-dioate  (cytoplasm)
   Genes: g.24585.CDS.152
   MetaNetX MNXR85184

3. prephenate dehydrogenase, EC 1.3.1.12
   Nicotinamide adenine dinucleotide + Prephenate → 3-(4-hydroxyphenyl)pyruvate + Carbon dioxide + Nicotinamide adenine dinucleotide - reduced  (cytoplasm)
   Genes: 1136177.4.1346_15.peg
   MetaNetX MNXR4402

4. Tyrosine Transaminase, EC 2.6.1.1, 2.6.1.5, 2.6.1.57, 2.6.1.9
   2-Oxoglutarate + L-tyrosine ⇌ 3-(4-hydroxyphenyl)pyruvate + L-glutamate  (cytoplasm)
   Genes: 1136177.4.1122_21.peg or 1136177.4.2018_20_17.peg or 1136177.4.2018_20_17.peg or 1136177.4.2131_21.peg or 1136177.4.2187_21.peg or 1136177.4.2603_21.peg or 1136177.4.800_21.peg or 1136177.4.802_21.peg
   KEGG R00734; MetaNetX MNXR105000

5. PrephenateNADP+ oxidoreductase(decarboxylating), EC 1.3.1.13
   Nicotinamide adenine dinucleotide phosphate + Prephenate → 3-(4-hydroxyphenyl)pyruvate + Carbon dioxide + Nicotinamide adenine dinucleotide phosphate - reduced  (cytoplasm)
   Genes: g.24585.CDS.1778
   MetaNetX MNXR4403

Subsystem: Tyrosine metabolism